# Thiamine metabolism - Hippoglossus hippoglossus (Atlantic halibut)
KEGG pathway hhip00730
Organism: Hippoglossus hippoglossus (Atlantic halibut) (Eukaryotes > Animals > Fishes > other Teleostei)
Genes are placed on KEGG's reference pathway by orthology. The organism may not use every step.
Class: Metabolism > Metabolism of cofactors and vitamins

[Reactions]
* Thiamin monophosphate => Thiamine. Thiamin monophosphate + H2O <=> Thiamine + Orthophosphate (R02135, EC 3.1.3.1, 3.1.3.2). Catalysed by alkaline phosphatase: alpi.1 (117760433), alpi.2 (117760434), alpl (117761927), alp3 (117772711); low molecular weight phosphotyrosine protein phosphatase: acp1 (117758456).
* Thiamine => Thiamin diphosphate. ATP + Thiamine <=> AMP + Thiamin diphosphate (R00619, EC 2.7.6.2). Catalysed by thiamine pyrophosphokinase: tpk1 (117753922).
* Thiamin diphosphate => Thiamin monophosphate. Thiamin diphosphate + H2O <=> Thiamin monophosphate + Orthophosphate (R00615, EC 3.6.1.15). Catalysed by nucleoside-triphosphatase: ntpcr (117775297).
* Thiamin triphosphate => Thiamin diphosphate. Thiamin triphosphate + H2O <=> Thiamin diphosphate + Orthophosphate (R00618, EC 3.6.1.28). Catalysed by thiamine-triphosphatase: thtpa (117754227).
* Thiamin diphosphate => Thiamin triphosphate. Thiamin diphosphate + ADP <=> Thiamin triphosphate + AMP (R11319, EC 2.7.4.3). Catalysed by adenylate kinase: 117758592, ak4 (117759888), ak8 (117767747), ak2 (117770995), ak1 (117772186), ak5 (117777673).
* [Enzyme]-cysteine + L-Cysteine => [Enzyme]-S-sulfanylcysteine. [Enzyme]-cysteine + L-Cysteine <=> [Enzyme]-S-sulfanylcysteine + L-Alanine (R07460, EC 2.8.1.7). Catalysed by cysteine desulfurase: nfs1 (117761026).
